Organism: Mesobacillus foraminis. Proteins placed by automatic annotation (unreviewed entries).

Member: beta-ketoacyl-[acyl-carrier-protein] synthase III (EC 2.3.1.180); branched-chain beta-ketoacyl-[acyl-carrier-protein] synthase (EC 2.3.1.300). Genes: fabH (EV146_101210, A0A4V2RE99)
  malonyl-[ACP] + acetyl-CoA + H(+) = 3-oxobutanoyl-[ACP] + CO2 + CoA [RHEA:12080]
  2-methylpropanoyl-CoA + malonyl-[ACP] + H(+) = 4-methyl-3-oxopentanoyl-[ACP] + CO2 + CoA [RHEA:42268]
  butanoyl-CoA + malonyl-[ACP] + H(+) = 3-oxohexanoyl-[ACP] + CO2 + CoA [RHEA:42248]
  3-methylbutanoyl-CoA + malonyl-[ACP] + H(+) = 5-methyl-3-oxohexanoyl-[ACP] + CO2 + CoA [RHEA:42272]
  hexanoyl-CoA + malonyl-[ACP] + H(+) = 3-oxooctanoyl-[ACP] + CO2 + CoA [RHEA:42256]
  propanoyl-CoA + malonyl-[ACP] + H(+) = 3-oxopentanoyl-[ACP] + CO2 + CoA [RHEA:42244]
  (2S)-2-methylbutanoyl-CoA + malonyl-[ACP] + H(+) = (4S)-4-methyl-3-oxohexanoyl-[ACP] + CO2 + CoA [RHEA:42276]
  pentanoyl-CoA + malonyl-[ACP] + H(+) = 3-oxoheptanoyl-[ACP] + CO2 + CoA [RHEA:42252]
  heptanoyl-CoA + malonyl-[ACP] + H(+) = 3-oxononanoyl-[ACP] + CO2 + CoA [RHEA:42260]
Member: beta-ketoacyl-[acyl-carrier-protein] synthase III (EC 2.3.1.180); branched-chain beta-ketoacyl-[acyl-carrier-protein] synthase (EC 2.3.1.300). Genes: fabH (EV146_106196, A0A4R2BGG2)
  malonyl-[ACP] + acetyl-CoA + H(+) = 3-oxobutanoyl-[ACP] + CO2 + CoA [RHEA:12080]
  2-methylpropanoyl-CoA + malonyl-[ACP] + H(+) = 4-methyl-3-oxopentanoyl-[ACP] + CO2 + CoA [RHEA:42268]
  butanoyl-CoA + malonyl-[ACP] + H(+) = 3-oxohexanoyl-[ACP] + CO2 + CoA [RHEA:42248]
  3-methylbutanoyl-CoA + malonyl-[ACP] + H(+) = 5-methyl-3-oxohexanoyl-[ACP] + CO2 + CoA [RHEA:42272]
  hexanoyl-CoA + malonyl-[ACP] + H(+) = 3-oxooctanoyl-[ACP] + CO2 + CoA [RHEA:42256]
  propanoyl-CoA + malonyl-[ACP] + H(+) = 3-oxopentanoyl-[ACP] + CO2 + CoA [RHEA:42244]
  (2S)-2-methylbutanoyl-CoA + malonyl-[ACP] + H(+) = (4S)-4-methyl-3-oxohexanoyl-[ACP] + CO2 + CoA [RHEA:42276]
  heptanoyl-CoA + malonyl-[ACP] + H(+) = 3-oxononanoyl-[ACP] + CO2 + CoA [RHEA:42260]
  pentanoyl-CoA + malonyl-[ACP] + H(+) = 3-oxoheptanoyl-[ACP] + CO2 + CoA [RHEA:42252]
Member: 3-oxoacyl-[acyl-carrier-protein] reductase (EC 1.1.1.100). Genes: EV146_105311 (A0A4R2BGL1)
  a (3R)-hydroxyacyl-[ACP] + NADP(+) = a 3-oxoacyl-[ACP] + NADPH + H(+) [RHEA:17397]
Member: beta-ketoacyl-[acyl-carrier-protein] synthase I (EC 2.3.1.41); beta-ketoacyl-[acyl-carrier-protein] synthase II (EC 2.3.1.179). Genes: EV146_104115 (A0A4R2BG54), EV146_101209 (A0A4R2BP42)
  a fatty acyl-[ACP] + malonyl-[ACP] + H(+) = a 3-oxoacyl-[ACP] + holo-[ACP] + CO2 [RHEA:22836]
  (9Z)-hexadecenoyl-[ACP] + malonyl-[ACP] + H(+) = 3-oxo-(11Z)-octadecenoyl-[ACP] + holo-[ACP] + CO2 [RHEA:55040]
Other members. Genes: EV146_10970 (A0A4R2B9G1), acpP (EV146_105310, A0A4R2BGY2)

Pathway: fatty acid biosynthesis (lipid metabolism) in Mesobacillus foraminis.
